AMP biosynthesis via de novo pathway in Corynebacterium terpenotabidum Y-11

Class: Purine metabolism. Proteins placed by automatic annotation (unreviewed entries).

Sub-pathway: AMP from IMP
Step 1 of 2: adenylosuccinate synthase (EC 6.3.4.4). Genes: purA (A606_01570, S4XBZ5)
  IMP + L-aspartate + GTP = N(6)-(1,2-dicarboxyethyl)-AMP + GDP + phosphate + 2 H(+) [RHEA:15753]
Step 2 of 2: adenylosuccinate lyase (EC 4.3.2.2). Genes: A606_02460 (S4XEV7)
  N(6)-(1,2-dicarboxyethyl)-AMP = fumarate + AMP [RHEA:16853]
  (2S)-2-[5-amino-1-(5-phospho-beta-D-ribosyl)imidazole-4-carboxamido]succinate = 5-amino-1-(5-phospho-beta-D-ribosyl)imidazole-4-carboxamide + fumarate [RHEA:23920]
